Cofactor and Prosthetic Group Biosynthesis in Winogradskyella sp. PG-2
Subsystem of KBase model GCF_000828715.1, a genome-scale metabolic model of Winogradskyella sp. PG-2. It holds 4 reactions and 4 genes.
The model file names no subsystems; reactions are grouped by the subsystem or pathway that their identifiers have in BiGG, VMH, KEGG or MetaCyc, so a group may be only a fragment of its pathway.

1. Biotin synthase (rxn08180_c0), EC 2.8.1.6
   S-Adenosyl-L-methionine + S + Dethiobiotin -> L-Methionine + H+ + BIOT + 5'-Deoxyadenosine  (cytosol)
   Genes: WPG_RS07530

2. thiazole phosphate synthesis (rxn09310_c0)
   ATP + L-Tyrosine + L-Cysteine + 1-deoxy-D-xylulose5-phosphate -> H2O + CO2 + PPi + AMP + L-Alanine + 2 H+ + 4-Methyl-5--2-phosphoethyl-thiazole + 4-Hydroxy-benzylalcohol  (cytosol)
   Genes: WPG_RS13545 and WPG_RS13860 and WPG_RS14005

3. S-adenosylmethione:2-demethylmenaquinone methyltransferase (rxn10094_c0)
   S-Adenosyl-L-methionine + 2-Demethylmenaquinone 8 -> S-Adenosyl-homocysteine + H+ + Menaquinone 8  (cytosol)

4. 4-amino-2-methyl-5-phosphomethylpyrimidine synthetase (rxn08131_c0)
   H2O + NAD + AIR -> NADH + 2 Formate + 4 H+ + 4-Amino-5-phosphomethyl-2-methylpyrimidine  (cytosol)